Organism: Carica papaya
Source: MapMan bin assignment (PLAZA 5.0)

ER export (34):
Cpa.g.c27826.1, Cpa.g.sc1.60, Cpa.g.sc109.23, Cpa.g.sc113.62, Cpa.g.sc117.10, Cpa.g.sc12.120, Cpa.g.sc125.58, Cpa.g.sc125.59, Cpa.g.sc14.112, Cpa.g.sc14.78, Cpa.g.sc146.1, Cpa.g.sc157.12, Cpa.g.sc174.8, Cpa.g.sc18.28, Cpa.g.sc188.2, Cpa.g.sc2.173, Cpa.g.sc211.37, Cpa.g.sc25.38, Cpa.g.sc264.15, Cpa.g.sc29.161, Cpa.g.sc29.162, Cpa.g.sc29.77, Cpa.g.sc3.2, Cpa.g.sc36.44, Cpa.g.sc375.2,
Cpa.g.sc418.1, Cpa.g.sc418.3, Cpa.g.sc44.126, Cpa.g.sc46.126, Cpa.g.sc48.146, Cpa.g.sc64.94, Cpa.g.sc85.119, Cpa.g.sc929.2, Cpa.g.sc97.62

Golgi-ER retrograde (36):
Cpa.g.c29767.1, Cpa.g.c32953.1, Cpa.g.c39794, Cpa.g.c45444, Cpa.g.sc123.49, Cpa.g.sc128.54, Cpa.g.sc13.138, Cpa.g.sc132.37, Cpa.g.sc139.26, Cpa.g.sc139.27, Cpa.g.sc193.14, Cpa.g.sc2.200, Cpa.g.sc2.203, Cpa.g.sc222.19, Cpa.g.sc23.22, Cpa.g.sc25.74, Cpa.g.sc272.6, Cpa.g.sc285.5, Cpa.g.sc3.324, Cpa.g.sc30.147, Cpa.g.sc30.148, Cpa.g.sc34.211, Cpa.g.sc36.115, Cpa.g.sc42.76, Cpa.g.sc440.1,
Cpa.g.sc52.161, Cpa.g.sc52.162, Cpa.g.sc55.100, Cpa.g.sc62.141, Cpa.g.sc62.170, Cpa.g.sc7.117, Cpa.g.sc8.138, Cpa.g.sc8.297, Cpa.g.sc82.47, Cpa.g.sc90.31, Cpa.g.sc97.49

Post-Golgi (244):
Cpa.g.c23646.8, Cpa.g.c27842.3, Cpa.g.c29397, Cpa.g.c34457.1, Cpa.g.c37721, Cpa.g.c39765, Cpa.g.c40566, Cpa.g.c41614, Cpa.g.c44202, Cpa.g.c45467, Cpa.g.sc0.161, Cpa.g.sc1.103, Cpa.g.sc1.293, Cpa.g.sc1.417, Cpa.g.sc1.64, Cpa.g.sc1.65, Cpa.g.sc10.103, Cpa.g.sc104.12, Cpa.g.sc104.16, Cpa.g.sc104.18, Cpa.g.sc1040.2, Cpa.g.sc106.56, Cpa.g.sc106.83, Cpa.g.sc108.76, Cpa.g.sc109.33,
Cpa.g.sc11.107, Cpa.g.sc11.174, Cpa.g.sc11.34, Cpa.g.sc11.59, Cpa.g.sc113.8, Cpa.g.sc113.9, Cpa.g.sc114.59, Cpa.g.sc12.242, Cpa.g.sc12.62, Cpa.g.sc122.39, Cpa.g.sc1294.1, Cpa.g.sc1294.3, Cpa.g.sc13.160, Cpa.g.sc13.161, Cpa.g.sc13.20, Cpa.g.sc13.295, Cpa.g.sc130.10, Cpa.g.sc130.67, Cpa.g.sc131.26, Cpa.g.sc131.49, Cpa.g.sc131.82, Cpa.g.sc132.22, Cpa.g.sc132.75, Cpa.g.sc14.118, Cpa.g.sc14.120,
Cpa.g.sc14.121, Cpa.g.sc1414.4, Cpa.g.sc142.3, Cpa.g.sc145.5, Cpa.g.sc146.28, Cpa.g.sc151.43, Cpa.g.sc1513.1, Cpa.g.sc16.61, Cpa.g.sc1603.2, Cpa.g.sc163.30, Cpa.g.sc165.28, Cpa.g.sc167.2, Cpa.g.sc17.18, Cpa.g.sc17.48, Cpa.g.sc179.54, Cpa.g.sc18.121, Cpa.g.sc18.42, Cpa.g.sc180.11, Cpa.g.sc187.29, Cpa.g.sc19.103, Cpa.g.sc19.117, Cpa.g.sc19.158, Cpa.g.sc19.191, Cpa.g.sc19.208, Cpa.g.sc19.234,
Cpa.g.sc190.28, Cpa.g.sc191.15, Cpa.g.sc192.16, Cpa.g.sc193.10, Cpa.g.sc193.6, Cpa.g.sc195.15, Cpa.g.sc2.122, Cpa.g.sc2.235, Cpa.g.sc2.353, Cpa.g.sc2.56, Cpa.g.sc2.57, Cpa.g.sc20.100, Cpa.g.sc20.228, Cpa.g.sc202.3, Cpa.g.sc21.39, Cpa.g.sc21.5, Cpa.g.sc21.90, Cpa.g.sc21.91, Cpa.g.sc21.92, Cpa.g.sc211.13, Cpa.g.sc216.2, Cpa.g.sc217.13, Cpa.g.sc217.14, Cpa.g.sc22.63, Cpa.g.sc223.8,
Cpa.g.sc23.116, Cpa.g.sc23.145, Cpa.g.sc23.92, Cpa.g.sc230.2, Cpa.g.sc24.17, Cpa.g.sc245.1, Cpa.g.sc249.10, Cpa.g.sc249.17, Cpa.g.sc25.155, Cpa.g.sc26.123, Cpa.g.sc26.138, Cpa.g.sc26.167, Cpa.g.sc26.177, Cpa.g.sc26.37, Cpa.g.sc27.110, Cpa.g.sc27.114, Cpa.g.sc27.195, Cpa.g.sc27.257, Cpa.g.sc27.27, Cpa.g.sc27.66, Cpa.g.sc27.70, Cpa.g.sc28.13, Cpa.g.sc3.130, Cpa.g.sc3.131, Cpa.g.sc3.407,
Cpa.g.sc3.408, Cpa.g.sc3.486, Cpa.g.sc3.94, Cpa.g.sc30.91, Cpa.g.sc332.4, Cpa.g.sc34.141, Cpa.g.sc34.88, Cpa.g.sc34.89, Cpa.g.sc35.63, Cpa.g.sc36.201, Cpa.g.sc36.99, Cpa.g.sc362.1, Cpa.g.sc365.1, Cpa.g.sc365.6, Cpa.g.sc365.8, Cpa.g.sc3726.1, Cpa.g.sc38.90, Cpa.g.sc40.63, Cpa.g.sc40.64, Cpa.g.sc40.65, Cpa.g.sc42.161, Cpa.g.sc43.124, Cpa.g.sc43.93, Cpa.g.sc435.2, Cpa.g.sc44.137,
Cpa.g.sc44.94, Cpa.g.sc45.54, Cpa.g.sc46.121, Cpa.g.sc46.25, Cpa.g.sc46.33, Cpa.g.sc46.45, Cpa.g.sc47.18, Cpa.g.sc47.20, Cpa.g.sc47.22, Cpa.g.sc47.25, Cpa.g.sc47.26, Cpa.g.sc47.59, Cpa.g.sc48.131, Cpa.g.sc48.192, Cpa.g.sc49.56, Cpa.g.sc49.57, Cpa.g.sc49.97, Cpa.g.sc5.161, Cpa.g.sc5.237, Cpa.g.sc5.276, Cpa.g.sc50.48, Cpa.g.sc50.7, Cpa.g.sc51.144, Cpa.g.sc51.79, Cpa.g.sc52.140,
Cpa.g.sc52.66, Cpa.g.sc523.2, Cpa.g.sc53.125, Cpa.g.sc53.163, Cpa.g.sc54.3, Cpa.g.sc55.186, Cpa.g.sc55.30, Cpa.g.sc55.84, Cpa.g.sc55.94, Cpa.g.sc56.41, Cpa.g.sc59.108, Cpa.g.sc59.14, Cpa.g.sc6.103, Cpa.g.sc6.113, Cpa.g.sc6.136, Cpa.g.sc6.146, Cpa.g.sc6.270, Cpa.g.sc6.347, Cpa.g.sc6.364, Cpa.g.sc6.378, Cpa.g.sc617.2, Cpa.g.sc62.138, Cpa.g.sc622.2, Cpa.g.sc63.15, Cpa.g.sc64.141,
Cpa.g.sc64.62, Cpa.g.sc648.4, Cpa.g.sc66.32, Cpa.g.sc672.4, Cpa.g.sc69.4, Cpa.g.sc69.96, Cpa.g.sc7.11, Cpa.g.sc7.5, Cpa.g.sc7.93, Cpa.g.sc72.41, Cpa.g.sc75.3, Cpa.g.sc76.5, Cpa.g.sc77.25, Cpa.g.sc78.44, Cpa.g.sc78.83, Cpa.g.sc8.13, Cpa.g.sc8.171, Cpa.g.sc8.224, Cpa.g.sc80.100, Cpa.g.sc80.112, Cpa.g.sc81.59, Cpa.g.sc810.6, Cpa.g.sc82.34, Cpa.g.sc828.2, Cpa.g.sc83.12,
Cpa.g.sc845.2, Cpa.g.sc85.114, Cpa.g.sc86.60, Cpa.g.sc86.7, Cpa.g.sc9.238, Cpa.g.sc9.333, Cpa.g.sc90.61, Cpa.g.sc904.6, Cpa.g.sc91.64, Cpa.g.sc912.1, Cpa.g.sc92.90, Cpa.g.sc93.20, Cpa.g.sc932.3, Cpa.g.sc94.8, Cpa.g.sc95.13, Cpa.g.sc95.50, Cpa.g.sc954.1, Cpa.g.sc96.70, Cpa.g.sc97.51

Endocytic (57):
Cpa.g.c32257.1, Cpa.g.c32972.1, Cpa.g.c41130, Cpa.g.sc1.15, Cpa.g.sc1.189, Cpa.g.sc1.33, Cpa.g.sc104.100, Cpa.g.sc131.21, Cpa.g.sc138.17, Cpa.g.sc14.255, Cpa.g.sc1414.1, Cpa.g.sc150.30, Cpa.g.sc165.24, Cpa.g.sc179.2, Cpa.g.sc187.22, Cpa.g.sc2.331, Cpa.g.sc2.354, Cpa.g.sc2175.1, Cpa.g.sc229.3, Cpa.g.sc25.103, Cpa.g.sc26.295, Cpa.g.sc26.302, Cpa.g.sc27.113, Cpa.g.sc284.11, Cpa.g.sc284.2,
Cpa.g.sc3.125, Cpa.g.sc3.392, Cpa.g.sc3.491, Cpa.g.sc3.492, Cpa.g.sc30.28, Cpa.g.sc32.109, Cpa.g.sc33.161, Cpa.g.sc37.8, Cpa.g.sc388.5, Cpa.g.sc41.15, Cpa.g.sc43.88, Cpa.g.sc5.126, Cpa.g.sc50.13, Cpa.g.sc513.5, Cpa.g.sc54.64, Cpa.g.sc54.66, Cpa.g.sc6.289, Cpa.g.sc6.332, Cpa.g.sc65.100, Cpa.g.sc66.122, Cpa.g.sc69.46, Cpa.g.sc694.2, Cpa.g.sc700.5, Cpa.g.sc73.6, Cpa.g.sc78.70,
Cpa.g.sc78.72, Cpa.g.sc810.3, Cpa.g.sc832.3, Cpa.g.sc86.12, Cpa.g.sc9.94, Cpa.g.sc922.1, Cpa.g.sc97.28

Exocytic (40):
Cpa.g.c26180, Cpa.g.c30198, Cpa.g.c36201.1, Cpa.g.sc1.317, Cpa.g.sc104.39, Cpa.g.sc104.54, Cpa.g.sc114.9, Cpa.g.sc115.66, Cpa.g.sc117.12, Cpa.g.sc13.125, Cpa.g.sc13.14, Cpa.g.sc13.18, Cpa.g.sc1309.1, Cpa.g.sc135.33, Cpa.g.sc142.35, Cpa.g.sc145.22, Cpa.g.sc151.13, Cpa.g.sc165.42, Cpa.g.sc173.10, Cpa.g.sc184.32, Cpa.g.sc2.351, Cpa.g.sc21.193, Cpa.g.sc23.26, Cpa.g.sc25.144, Cpa.g.sc27.100,
Cpa.g.sc34.116, Cpa.g.sc48.189, Cpa.g.sc48.41, Cpa.g.sc5.299, Cpa.g.sc53.132, Cpa.g.sc53.134, Cpa.g.sc54.18, Cpa.g.sc6.195, Cpa.g.sc64.34, Cpa.g.sc66.125, Cpa.g.sc70.111, Cpa.g.sc70.46, Cpa.g.sc88.64, Cpa.g.sc92.66, Cpa.g.sc95.57

MapMan bin: Vesicle trafficking
Identifier: 22
Child terms with annotated genes: Vesicle trafficking > ER export trafficking (34); Vesicle trafficking > Golgi-ER retrograde trafficking (36); Vesicle trafficking > post-Golgi trafficking (244); Vesicle trafficking > endocytic trafficking (57); Vesicle trafficking > exocytic trafficking (40)
